Pathway: Monobactam biosynthesis - Paracoccus tegillarcae
KEGG pathway paro00261
Organism: Paracoccus tegillarcae (Prokaryotes > Bacteria > Alphaproteobacteria > Paracoccus)
Genes are placed on KEGG's reference pathway by orthology. The organism may not use every step.
Class: Metabolism > Biosynthesis of other secondary metabolites

Monobactams are beta-lactam antibiotics containing a monocyclic beta-lactam nucleus, which is structurally different from penicillin and cephalosporin core structures with another fused ring. This diagram shows biosynthesis of nocardicin A, a naturally occurring monobactam, via the pentapeptide formed by condensation of L-4-hydroxyphenylglycine (L-pHPG), L-arginine and L-serine. Other naturally occurring monobactams are also shown but the biosynthetic pathway is not yet fully characterized. Sulfazecin and other 3-aminomonobactamic acid derivatives are derived from serine or threonine, and tabtoxinine-beta-lactam is a phytotoxin. Aztreonam, a synthetic monobactam originally isolated as SQ 26,180 from Chromobacterium violaceum, is the first clinically used monobactam.

## Reactions
  L-Aspartate => 4-Phospho-L-aspartate. ATP + L-Aspartate <=> ADP + 4-Phospho-L-aspartate (R00480, EC 2.7.2.4). Catalysed by aspartate kinase: CUV01_03430, CUV01_03835.
  Sulfate => Adenylyl sulfate. ATP + Sulfate <=> Diphosphate + Adenylyl sulfate (R00529, EC 2.7.7.4). Catalysed by sulfate adenylyltransferase: CUV01_18360.
  Pyruvate + L-Aspartate 4-semialdehyde => (2S,4S)-4-Hydroxy-2,3,4,5-tetrahydrodipicolinate. L-Aspartate 4-semialdehyde + Pyruvate <=> (2S,4S)-4-Hydroxy-2,3,4,5-tetrahydrodipicolinate + H2O (R10147, EC 4.3.3.7). Catalysed by 4-hydroxy-tetrahydrodipicolinate synthase: CUV01_00645, CUV01_02425, CUV01_02715, CUV01_07920.
  (2S,4S)-4-Hydroxy-2,3,4,5-tetrahydrodipicolinate => 2,3,4,5-Tetrahydrodipicolinate. 2,3,4,5-Tetrahydrodipicolinate + NAD+ + H2O <=> (2S,4S)-4-Hydroxy-2,3,4,5-tetrahydrodipicolinate + NADH + H+ (R04198, EC 1.17.1.8). Catalysed by 4-hydroxy-tetrahydrodipicolinate reductase: CUV01_07335.
  (2S,4S)-4-Hydroxy-2,3,4,5-tetrahydrodipicolinate => 2,3,4,5-Tetrahydrodipicolinate. 2,3,4,5-Tetrahydrodipicolinate + NADP+ + H2O <=> (2S,4S)-4-Hydroxy-2,3,4,5-tetrahydrodipicolinate + NADPH + H+ (R04199, EC 1.17.1.8). Catalysed by 4-hydroxy-tetrahydrodipicolinate reductase: CUV01_07335.

## Other genes on the map
  asd (CUV01_06905): aspartate-semialdehyde dehydrogenase [K00133; EC 1.2.1.11]
  CUV01_07280: aspartate-semialdehyde dehydrogenase [K00133; EC 1.2.1.11]
